Organism: Micromonospora parathelypteridis. Proteins placed by automatic annotation (unreviewed entries).

Member: anhydro-N-acetylmuramic acid kinase (EC 2.7.1.170). Genes: anmK (HNR20_000582, A0A840VH34)
  1,6-anhydro-N-acetyl-beta-muramate + ATP + H2O = N-acetyl-D-muramate 6-phosphate + ADP + H(+) [RHEA:24952]

Pathway: 1,6-anhydro-N-acetylmuramate degradation (amino-sugar metabolism) in Micromonospora parathelypteridis.
